Pathway: Thiamine metabolism - Vibrio spartinae
KEGG pathway vsr00730
Organism: Vibrio spartinae (Prokaryotes > Bacteria > other Gammaproteobacteria > Vibrio)
The steps and any description are KEGG's general ones. This genome's genes are matched to them by orthology.
Class: Metabolism > Metabolism of cofactors and vitamins

Thiamine biosynthesis, prokaryotes, AIR (+ DXP/tyrosine) => TMP/TPP (module M00127, complete in this genome):
1) Sulfur-carrier protein => Adenylyl-[sulfur-carrier protein]. Sulfur-carrier protein + ATP <=> Adenylyl-[sulfur-carrier protein] + Diphosphate (R07459, EC 2.7.7.73). Catalysed by sulfur carrier protein ThiS adenylyltransferase: thiF (Vspart_03405).
2) Adenylyl-[sulfur-carrier protein] => Thiocarboxy-[sulfur-carrier protein]. [Enzyme]-S-sulfanylcysteine + Adenylyl-[sulfur-carrier protein] + Reduced acceptor <=> AMP + Thiocarboxy-[sulfur-carrier protein] + [Enzyme]-cysteine + Acceptor (R07461, EC 2.8.1.4). Catalysed by tRNA uracil 4-sulfurtransferase: thiI (Vspart_00930).
3) New starting compound: L-Tyrosine => Iminoglycine. L-Tyrosine + S-Adenosyl-L-methionine + Reduced acceptor <=> Iminoglycine + 4-Cresol + 5'-Deoxyadenosine + L-Methionine + Acceptor (R10246, EC 4.1.99.19). Catalysed by 2-iminoacetate synthase: thiH (Vspart_03402).
4) 1-Deoxy-D-xylulose 5-phosphate + Iminoglycine + Thiocarboxy-[sulfur-carrier protein] => 2-[(2R,5Z)-2-Carboxy-4-methylthiazol-5(2H)-ylidene]ethyl phosphate. 1-Deoxy-D-xylulose 5-phosphate + Iminoglycine + Thiocarboxy-[sulfur-carrier protein] <=> 2-[(2R,5Z)-2-Carboxy-4-methylthiazol-5(2H)-ylidene]ethyl phosphate + Sulfur-carrier protein + 2 H2O (R10247, EC 2.8.1.10). Catalysed by thiazole synthase: thiG (Vspart_03403).
5) 2-[(2R,5Z)-2-Carboxy-4-methylthiazol-5(2H)-ylidene]ethyl phosphate => 2-(2-Carboxy-4-methylthiazol-5-yl)ethyl phosphate. Reaction R09977. No gene is listed for this step.
6) New starting compound: Aminoimidazole ribotide => 4-Amino-2-methyl-5-(phosphooxymethyl)pyrimidine. Aminoimidazole ribotide + S-Adenosyl-L-methionine <=> 4-Amino-2-methyl-5-(phosphooxymethyl)pyrimidine + 5'-Deoxyadenosine + L-Methionine + Formate + CO (R03472, EC 4.1.99.17). Catalysed by phosphomethylpyrimidine synthase: thiC (Vspart_03407).
7) 4-Amino-2-methyl-5-(phosphooxymethyl)pyrimidine => 4-Amino-5-hydroxymethyl-2-methylpyrimidine diphosphate. ATP + 4-Amino-2-methyl-5-(phosphooxymethyl)pyrimidine <=> ADP + 4-Amino-5-hydroxymethyl-2-methylpyrimidine diphosphate (R04509, EC 2.7.4.7). Catalysed by hydroxymethylpyrimidine/phosphomethylpyrimidine kinase: thiD (Vspart_02139); hydroxymethylpyrimidine kinase / phosphomethylpyrimidine kinase / thiamine-phosphate diphosphorylase: thiE (Vspart_03406).
8) 4-Amino-5-hydroxymethyl-2-methylpyrimidine diphosphate + 2-(2-Carboxy-4-methylthiazol-5-yl)ethyl phosphate => Thiamin monophosphate. 4-Amino-5-hydroxymethyl-2-methylpyrimidine diphosphate + 2-(2-Carboxy-4-methylthiazol-5-yl)ethyl phosphate <=> Thiamin monophosphate + Diphosphate + CO2 (R10712, EC 2.5.1.3). Catalysed by hydroxymethylpyrimidine kinase / phosphomethylpyrimidine kinase / thiamine-phosphate diphosphorylase: thiE.
9) Thiamin monophosphate => Thiamin diphosphate. ATP + Thiamin monophosphate <=> ADP + Thiamin diphosphate (R00617, EC 2.7.4.16). Catalysed by thiamine-monophosphate kinase: thiL (Vspart_02524).

Thiamine salvage pathway, HMP/HET => TMP (module M00899, partly present):
1) 5-(2-Hydroxyethyl)-4-methylthiazole => 4-Methyl-5-(2-phosphooxyethyl)thiazole. Reaction R04448. No gene is listed for this step.
2) New starting compound: 4-Amino-5-hydroxymethyl-2-methylpyrimidine => 4-Amino-2-methyl-5-(phosphooxymethyl)pyrimidine. ATP + 4-Amino-5-hydroxymethyl-2-methylpyrimidine <=> ADP + 4-Amino-2-methyl-5-(phosphooxymethyl)pyrimidine (R03471, EC 2.7.1.49). Catalysed by hydroxymethylpyrimidine/phosphomethylpyrimidine kinase: thiD; hydroxymethylpyrimidine kinase / phosphomethylpyrimidine kinase / thiamine-phosphate diphosphorylase: thiE.
3) 4-Amino-2-methyl-5-(phosphooxymethyl)pyrimidine => 4-Amino-5-hydroxymethyl-2-methylpyrimidine diphosphate. Reaction R04509 (thiD, thiE), as in step 7 of module M00127.
4) 4-Amino-5-hydroxymethyl-2-methylpyrimidine diphosphate + 4-Methyl-5-(2-phosphooxyethyl)thiazole => Thiamin monophosphate. 4-Amino-5-hydroxymethyl-2-methylpyrimidine diphosphate + 4-Methyl-5-(2-phosphooxyethyl)thiazole <=> Diphosphate + Thiamin monophosphate (R03223, EC 2.5.1.3). Catalysed by hydroxymethylpyrimidine kinase / phosphomethylpyrimidine kinase / thiamine-phosphate diphosphorylase: thiE.

Further reactions:
  Thiamin monophosphate => Thiamine. Thiamin monophosphate + H2O <=> Thiamine + Orthophosphate (R02135, EC 3.1.3.1, 3.1.3.100). Catalysed by alkaline phosphatase: phoA (Vspart_04427); ribosome biogenesis GTPase / thiamine phosphate phosphatase: rsgA_1 (Vspart_00124), rsgA_2 (Vspart_03088).
  Thiamin diphosphate => Thiamin monophosphate. Thiamin diphosphate + H2O <=> Thiamin monophosphate + Orthophosphate (R00615, EC 3.6.1.-). Catalysed by ribosome biogenesis GTPase / thiamine phosphate phosphatase: rsgA_1, rsgA_2.
  Thiamin diphosphate => Thiamin triphosphate. Thiamin diphosphate + ADP <=> Thiamin triphosphate + AMP (R11319, EC 2.7.4.3). Catalysed by adenylate kinase: adk (Vspart_00992).
  D-Glyceraldehyde 3-phosphate + Pyruvate => 1-Deoxy-D-xylulose 5-phosphate. Pyruvate + D-Glyceraldehyde 3-phosphate <=> 1-Deoxy-D-xylulose 5-phosphate + CO2 (R05636, EC 2.2.1.7). Catalysed by 1-deoxy-D-xylulose-5-phosphate synthase: dxs_4 (Vspart_00924).
  [Enzyme]-cysteine + L-Cysteine => [Enzyme]-S-sulfanylcysteine. [Enzyme]-cysteine + L-Cysteine <=> [Enzyme]-S-sulfanylcysteine + L-Alanine (R07460, EC 2.8.1.7). Catalysed by cysteine desulfurase: iscS (Vspart_00746).

Modules complete in this genome:
  Thiamine biosynthesis, prokaryotes, AIR (+ DXP/tyrosine) => TMP/TPP (M00127)
